A KEGG organism pathway
Organism: Aristolochia californica (Eukaryotes > Plants > other Core angiosperms > Birthwort family)
Derived from the reference map by orthology, which does not show that the pathway is active here.
Only part of this genome's gene assignments is listed here.

[Reactions]
  L-Serine <=> D-Serine (R00589, EC 5.1.1.18). Catalysed by serine racemase: 137937600.
  D-Cysteine => Pyruvate. D-Cysteine + H2O <=> Hydrogen sulfide + Ammonia + Pyruvate (R01874, EC 4.4.1.15). Catalysed by D-cysteine desulfhydrase: 137959855.
  LL-2,6-Diaminoheptanedioate <=> meso-2,6-Diaminoheptanedioate (R02735, EC 5.1.1.7). Catalysed by diaminopimelate epimerase: 137942485.
  meso-2,6-Diaminoheptanedioate => L-Lysine. meso-2,6-Diaminoheptanedioate <=> L-Lysine + CO2 (R00451, EC 4.1.1.20). Catalysed by diaminopimelate decarboxylase: 137941226.

Name of this pathway: D-Amino acid metabolism - Aristolochia californica
KEGG pathway acak00470
Class: Metabolism > Metabolism of other amino acids
